Organism: Pseudohoeflea suaedae. Proteins placed by automatic annotation (unreviewed entries).

Sub-pathway: 4-methyl-5-(2-phosphoethyl)-thiazole from 5-(2-hydroxyethyl)-4-methylthiazole
Step 1 of 1: hydroxyethylthiazole kinase (EC 2.7.1.50). Genes: thiM (E2A64_14795, A0A4R5PIC7)
  5-(2-hydroxyethyl)-4-methylthiazole + ATP = 4-methyl-5-(2-phosphooxyethyl)-thiazole + ADP + H(+) [RHEA:24212]

Sub-pathway: thiamine phosphate from 4-amino-2-methyl-5-diphosphomethylpyrimidine and 4-methyl-5-(2-phosphoethyl)-thiazole
Step 1 of 1: thiamine phosphate synthase (EC 2.5.1.3). Genes: thiE (E2A64_14800, A0A4R5PID3)
  2-[(2R,5Z)-2-carboxy-4-methylthiazol-5(2H)-ylidene]ethyl phosphate + 4-amino-2-methyl-5-(diphosphooxymethyl)pyrimidine + 2 H(+) = thiamine phosphate + CO2 + diphosphate [RHEA:47844]
  4-methyl-5-(2-phosphooxyethyl)-thiazole + 4-amino-2-methyl-5-(diphosphooxymethyl)pyrimidine + H(+) = thiamine phosphate + diphosphate [RHEA:22328]
  2-(2-carboxy-4-methylthiazol-5-yl)ethyl phosphate + 4-amino-2-methyl-5-(diphosphooxymethyl)pyrimidine + 2 H(+) = thiamine phosphate + CO2 + diphosphate [RHEA:47848]

Not placed at a step:
Member: phosphomethylpyrimidine synthase (EC 4.1.99.17). Genes: thiC (E2A64_14790, A0A4R5PIC0)
  5-amino-1-(5-phospho-beta-D-ribosyl)imidazole + S-adenosyl-L-methionine = 4-amino-2-methyl-5-(phosphooxymethyl)pyrimidine + CO + 5'-deoxyadenosine + formate + L-methionine + 3 H(+) [RHEA:24840]
Other members. Genes: thiD (E2A64_14805, A0A4V3A6X4)

Pathway: thiamine diphosphate biosynthesis (cofactor biosynthesis) in Pseudohoeflea suaedae.
